Zpz_sc00389.1.g00020.1.am.mk targets (part 2 of 2)
Zoysia pacifica, PlantRegMap

Genes with the motif in their promoter, continued:
Zpz_sc01012.1.g00090.1.sm.mk, Zpz_sc01013.1.g00060.1.sm.mk, Zpz_sc01013.1.g00070.1.sm.mkhc, Zpz_sc01014.1.g00080.1.am.mk, Zpz_sc01020.1.g00040.1.sm.mkhc, Zpz_sc01021.1.g00020.1.am.mk, Zpz_sc01022.1.g00180.1.am.mk, Zpz_sc01026.1.g00200.1.sm.mk, Zpz_sc01027.1.g00110.1.sm.mk, Zpz_sc01027.1.g00260.1.am.mk, Zpz_sc01029.1.g00100.1.am.mk, Zpz_sc01029.1.g00200.1.es.mkhc, Zpz_sc01031.1.g00080.1.am.mk, Zpz_sc01033.1.g00180.1.sm.mk, Zpz_sc01036.1.g00110.1.am.mk, Zpz_sc01038.1.g00070.1.am.mk, Zpz_sc01041.1.g00230.1.am.mk, Zpz_sc01042.1.g00060.1.am.mk, Zpz_sc01044.1.g00100.1.am.mk, Zpz_sc01047.1.g00040.1.am.mkhc, Zpz_sc01049.1.g00080.1.am.mk, Zpz_sc01057.1.g00030.1.am.mkhc, Zpz_sc01057.1.g00090.1.sm.mk, Zpz_sc01058.1.g00180.1.am.mk, Zpz_sc01059.1.g00080.1.sm.mk,
Zpz_sc01064.1.g00080.1.am.mkhc, Zpz_sc01065.1.g00100.1.am.mk, Zpz_sc01066.1.g00130.1.am.mk, Zpz_sc01067.1.g00020.1.sm.mkhc, Zpz_sc01067.1.g00220.1.sm.mkhc, Zpz_sc01069.1.g00020.1.am.mk, Zpz_sc01069.1.g00030.1.am.mk, Zpz_sc01069.1.g00130.1.am.mk, Zpz_sc01070.1.g00030.1.sm.mk, Zpz_sc01070.1.g00040.1.am.mk, Zpz_sc01072.1.g00160.1.am.mk, Zpz_sc01077.1.g00010.1.sm.mkhc, Zpz_sc01077.1.g00020.1.am.mkhc, Zpz_sc01084.1.g00020.1.am.mk, Zpz_sc01084.1.g00030.1.sm.mk, Zpz_sc01084.1.g00180.1.am.mk, Zpz_sc01094.1.g00110.1.sm.mk, Zpz_sc01104.1.g00020.1.am.mk, Zpz_sc01104.1.g00150.1.am.mk, Zpz_sc01105.1.g00030.1.sm.mk, Zpz_sc01107.1.g00230.1.sm.mk, Zpz_sc01108.1.g00090.1.am.mk, Zpz_sc01108.1.g00190.1.am.mk, Zpz_sc01112.1.g00190.1.sm.mkhc, Zpz_sc01112.1.g00200.1.am.mk,
Zpz_sc01115.1.g00020.1.am.mk, Zpz_sc01116.1.g00050.1.am.mk, Zpz_sc01117.1.g00090.1.am.mk, Zpz_sc01124.1.g00130.1.am.mk, Zpz_sc01125.1.g00070.1.am.mk, Zpz_sc01134.1.g00210.1.sm.mkhc, Zpz_sc01136.1.g00060.1.am.mk, Zpz_sc01144.1.g00110.1.sm.mk, Zpz_sc01145.1.g00220.1.sm.mkhc, Zpz_sc01146.1.g00190.1.am.mk, Zpz_sc01146.1.g00200.1.sm.mkhc, Zpz_sc01155.1.g00010.1.am.mk, Zpz_sc01156.1.g00130.1.am.mk, Zpz_sc01158.1.g00010.1.am.mk, Zpz_sc01160.1.g00050.1.am.mkhc, Zpz_sc01162.1.g00060.1.sm.mkhc, Zpz_sc01169.1.g00010.1.sm.mk, Zpz_sc01170.1.g00010.1.am.mk, Zpz_sc01171.1.g00040.1.sm.mk, Zpz_sc01175.1.g00040.1.sm.mk, Zpz_sc01175.1.g00130.1.am.mk, Zpz_sc01178.1.g00020.1.sm.mkhc, Zpz_sc01178.1.g00140.1.am.mk, Zpz_sc01183.1.g00010.1.am.mk, Zpz_sc01185.1.g00250.1.sm.mk,
Zpz_sc01187.1.g00050.1.am.mk, Zpz_sc01188.1.g00150.1.am.mk, Zpz_sc01190.1.g00020.1.sm.mkhc, Zpz_sc01193.1.g00020.1.am.mk, Zpz_sc01194.1.g00120.1.sm.mk, Zpz_sc01194.1.g00190.1.am.mk, Zpz_sc01198.1.g00010.1.am.mk, Zpz_sc01198.1.g00200.1.am.mk, Zpz_sc01203.1.g00010.1.am.mk, Zpz_sc01203.1.g00040.1.am.mk, Zpz_sc01210.1.g00030.1.am.mkhc, Zpz_sc01210.1.g00090.1.sm.mk, Zpz_sc01212.1.g00040.1.sm.mkhc, Zpz_sc01216.1.g00090.1.sm.mkhc, Zpz_sc01216.1.g00180.1.sm.mkhc, Zpz_sc01220.1.g00080.1.am.mk, Zpz_sc01220.1.g00120.1.am.mk, Zpz_sc01222.1.g00060.1.sm.mkhc, Zpz_sc01223.1.g00050.1.am.mk, Zpz_sc01226.1.g00050.1.am.mk, Zpz_sc01236.1.g00130.1.am.mk, Zpz_sc01237.1.g00020.1.am.mk, Zpz_sc01238.1.g00090.1.am.mkhc, Zpz_sc01238.1.g00100.1.am.mk, Zpz_sc01240.1.g00160.1.sm.mkhc,
Zpz_sc01241.1.g00230.1.am.mk, Zpz_sc01243.1.g00150.1.am.mk, Zpz_sc01247.1.g00010.1.am.mk, Zpz_sc01253.1.g00200.1.sm.mk, Zpz_sc01254.1.g00180.1.sm.mkhc, Zpz_sc01258.1.g00180.1.am.mk, Zpz_sc01263.1.g00150.1.am.mk, Zpz_sc01264.1.g00110.1.am.mk, Zpz_sc01268.1.g00020.1.am.mk, Zpz_sc01268.1.g00030.1.am.mk, Zpz_sc01270.1.g00050.1.sm.mk, Zpz_sc01272.1.g00230.1.am.mk, Zpz_sc01273.1.g00100.1.am.mk, Zpz_sc01278.1.g00120.1.am.mk, Zpz_sc01278.1.g00140.1.sm.mk, Zpz_sc01279.1.g00120.1.am.mk, Zpz_sc01280.1.g00070.1.am.mk, Zpz_sc01280.1.g00100.1.sm.mkhc, Zpz_sc01280.1.g00160.1.am.mk, Zpz_sc01282.1.g00240.1.am.mk, Zpz_sc01289.1.g00180.1.sm.mk, Zpz_sc01290.1.g00030.1.am.mk, Zpz_sc01296.1.g00040.1.sm.mkhc, Zpz_sc01296.1.g00180.1.sm.mkhc, Zpz_sc01305.1.g00190.1.sm.mk,
Zpz_sc01306.1.g00020.1.am.mk, Zpz_sc01309.1.g00030.1.sm.mk, Zpz_sc01310.1.g00070.1.am.mk, Zpz_sc01311.1.g00060.1.am.mk, Zpz_sc01313.1.g00090.1.am.mk, Zpz_sc01317.1.g00020.1.sm.mkhc, Zpz_sc01325.1.g00070.1.am.mkhc, Zpz_sc01329.1.g00030.1.sm.mk, Zpz_sc01330.1.g00040.1.am.mk, Zpz_sc01331.1.g00050.1.sm.mkhc, Zpz_sc01333.1.g00070.1.am.mk, Zpz_sc01344.1.g00030.1.am.mkhc, Zpz_sc01344.1.g00040.1.am.mk, Zpz_sc01349.1.g00090.1.am.mk, Zpz_sc01350.1.g00010.1.am.mk, Zpz_sc01350.1.g00020.1.am.mk, Zpz_sc01350.1.g00210.1.sm.mkhc, Zpz_sc01355.1.g00020.1.am.mk, Zpz_sc01365.1.g00110.1.am.mk, Zpz_sc01377.1.g00110.1.am.mk, Zpz_sc01378.1.g00050.1.am.mk, Zpz_sc01378.1.g00070.1.sm.mk, Zpz_sc01381.1.g00180.1.sm.mkhc, Zpz_sc01387.1.g00200.1.sm.mkhc, Zpz_sc01396.1.g00030.1.sm.mk,
Zpz_sc01396.1.g00050.1.am.mk, Zpz_sc01397.1.g00250.1.am.mk, Zpz_sc01405.1.g00160.1.sm.mk, Zpz_sc01409.1.g00070.1.am.mk, Zpz_sc01414.1.g00020.1.am.mk, Zpz_sc01418.1.g00120.1.am.mk, Zpz_sc01419.1.g00100.1.sm.mk, Zpz_sc01421.1.g00170.1.am.mk, Zpz_sc01422.1.g00180.1.sm.mk, Zpz_sc01422.1.g00190.1.sm.mkhc, Zpz_sc01425.1.g00230.1.sm.mkhc, Zpz_sc01435.1.g00110.1.am.mk, Zpz_sc01435.1.g00120.1.am.mkhc, Zpz_sc01447.1.g00020.1.am.mk, Zpz_sc01451.1.g00140.1.am.mk, Zpz_sc01454.1.g00180.1.sm.mkhc, Zpz_sc01454.1.g00210.1.am.mk, Zpz_sc01458.1.g00180.1.am.mk, Zpz_sc01465.1.g00020.1.am.mk, Zpz_sc01468.1.g00100.1.am.mk, Zpz_sc01482.1.g00050.1.sm.mk, Zpz_sc01482.1.g00180.1.sm.mk, Zpz_sc01483.1.g00090.1.am.mk, Zpz_sc01483.1.g00100.1.sm.mk, Zpz_sc01486.1.g00080.1.am.mk,
Zpz_sc01489.1.g00130.1.sm.mk, Zpz_sc01495.1.g00020.1.am.mk, Zpz_sc01499.1.g00020.1.am.mkhc, Zpz_sc01499.1.g00030.1.am.mk, Zpz_sc01505.1.g00060.1.sm.mkhc, Zpz_sc01507.1.g00120.1.sm.mkhc, Zpz_sc01514.1.g00040.1.am.mk, Zpz_sc01521.1.g00070.1.sm.mkhc, Zpz_sc01523.1.g00010.1.am.mk, Zpz_sc01524.1.g00150.1.am.mk, Zpz_sc01532.1.g00040.1.sm.mk, Zpz_sc01535.1.g00030.1.am.mk, Zpz_sc01536.1.g00020.1.am.mk, Zpz_sc01539.1.g00160.1.sm.mkhc, Zpz_sc01548.1.g00030.1.am.mk, Zpz_sc01550.1.g00070.1.sm.mkhc, Zpz_sc01550.1.g00120.1.sm.mkhc, Zpz_sc01551.1.g00110.1.am.mk, Zpz_sc01569.1.g00040.1.am.mk, Zpz_sc01571.1.g00020.1.sm.mkhc, Zpz_sc01581.1.g00090.1.sm.mk, Zpz_sc01583.1.g00040.1.am.mk, Zpz_sc01595.1.g00080.1.am.mk, Zpz_sc01599.1.g00020.1.sm.mk, Zpz_sc01606.1.g00160.1.am.mk,
Zpz_sc01611.1.g00170.1.sm.mkhc, Zpz_sc01615.1.g00070.1.am.mk, Zpz_sc01617.1.g00060.1.am.mk, Zpz_sc01619.1.g00100.1.am.mk, Zpz_sc01621.1.g00070.1.am.mk, Zpz_sc01622.1.g00010.1.am.mk, Zpz_sc01633.1.g00030.1.am.mk, Zpz_sc01633.1.g00040.1.am.mk, Zpz_sc01634.1.g00090.1.sm.mkhc, Zpz_sc01642.1.g00140.1.sm.mk, Zpz_sc01648.1.g00010.1.am.mk, Zpz_sc01653.1.g00160.1.am.mk, Zpz_sc01655.1.g00050.1.am.mk, Zpz_sc01663.1.g00160.1.sm.mk, Zpz_sc01681.1.g00120.1.sm.mkhc, Zpz_sc01694.1.g00100.1.am.mk, Zpz_sc01706.1.g00030.1.am.mk, Zpz_sc01708.1.g00050.1.am.mk, Zpz_sc01708.1.g00060.1.sm.mk, Zpz_sc01709.1.g00020.1.am.mk, Zpz_sc01710.1.g00180.1.sm.mk, Zpz_sc01712.1.g00090.1.am.mkhc, Zpz_sc01717.1.g00110.1.am.mk, Zpz_sc01717.1.g00150.1.sm.mkhc, Zpz_sc01736.1.g00140.1.am.mk,
Zpz_sc01739.1.g00020.1.sm.mkhc, Zpz_sc01742.1.g00150.1.am.mkhc, Zpz_sc01744.1.g00030.1.sm.mk, Zpz_sc01748.1.g00030.1.sm.mk, Zpz_sc01749.1.g00010.1.am.mk, Zpz_sc01753.1.g00050.1.sm.mkhc, Zpz_sc01757.1.g00050.1.am.mk, Zpz_sc01759.1.g00060.1.am.mkhc, Zpz_sc01763.1.g00090.1.am.mk, Zpz_sc01763.1.g00100.1.am.mk, Zpz_sc01779.1.g00040.1.sm.mkhc, Zpz_sc01780.1.g00040.1.am.mk, Zpz_sc01793.1.g00160.1.sm.mk, Zpz_sc01794.1.g00020.1.am.mk, Zpz_sc01796.1.g00050.1.am.mk, Zpz_sc01799.1.g00090.1.am.mk, Zpz_sc01804.1.g00060.1.sm.mk, Zpz_sc01811.1.g00050.1.sm.mk, Zpz_sc01811.1.g00140.1.am.mk, Zpz_sc01811.1.g00150.1.am.mk, Zpz_sc01814.1.g00080.1.am.mk, Zpz_sc01826.1.g00130.1.am.mk, Zpz_sc01827.1.g00160.1.am.mk, Zpz_sc01830.1.g00020.1.sm.mkhc, Zpz_sc01837.1.g00010.1.am.mk,
Zpz_sc01857.1.g00140.1.am.mk, Zpz_sc01868.1.g00090.1.sm.mk, Zpz_sc01876.1.g00050.1.am.mkhc, Zpz_sc01877.1.g00080.1.am.mk, Zpz_sc01879.1.g00110.1.am.mk, Zpz_sc01884.1.g00120.1.am.mk, Zpz_sc01890.1.g00070.1.am.mk, Zpz_sc01893.1.g00070.1.am.mk, Zpz_sc01893.1.g00080.1.am.mk, Zpz_sc01914.1.g00030.1.sm.mkhc, Zpz_sc01914.1.g00090.1.sm.mkhc, Zpz_sc01919.1.g00030.1.sm.mk, Zpz_sc01920.1.g00010.1.am.mk, Zpz_sc01920.1.g00060.1.am.mk, Zpz_sc01923.1.g00010.1.am.mkhc, Zpz_sc01924.1.g00040.1.sm.mk, Zpz_sc01928.1.g00050.1.sm.mk, Zpz_sc01930.1.g00200.1.am.mk, Zpz_sc01938.1.g00030.1.am.mk, Zpz_sc01946.1.g00040.1.sm.mkhc, Zpz_sc01946.1.g00090.1.sm.mkhc, Zpz_sc01962.1.g00040.1.sm.mk, Zpz_sc01962.1.g00100.1.am.mk, Zpz_sc01965.1.g00030.1.sm.mkhc, Zpz_sc01973.1.g00090.1.am.mk,
Zpz_sc01974.1.g00150.1.sm.mkhc, Zpz_sc01975.1.g00010.1.am.mk, Zpz_sc01978.1.g00010.1.am.mk, Zpz_sc01980.1.g00030.1.sm.mk, Zpz_sc01989.1.g00070.1.am.mk, Zpz_sc01993.1.g00040.1.sm.mk, Zpz_sc02000.1.g00020.1.am.mk, Zpz_sc02010.1.g00090.1.am.mk, Zpz_sc02019.1.g00050.1.sm.mk, Zpz_sc02022.1.g00010.1.am.mk, Zpz_sc02028.1.g00020.1.am.mk, Zpz_sc02028.1.g00080.1.am.mkhc, Zpz_sc02028.1.g00090.1.sm.mk, Zpz_sc02028.1.g00100.1.sm.mkhc, Zpz_sc02030.1.g00080.1.am.mk, Zpz_sc02036.1.g00010.1.am.mk, Zpz_sc02045.1.g00050.1.sm.mk, Zpz_sc02046.1.g00030.1.am.mk, Zpz_sc02060.1.g00070.1.am.mk, Zpz_sc02060.1.g00080.1.sm.mk, Zpz_sc02060.1.g00140.1.am.mk, Zpz_sc02063.1.g00050.1.am.mk, Zpz_sc02063.1.g00060.1.am.mk, Zpz_sc02076.1.g00010.1.am.mk, Zpz_sc02083.1.g00050.1.sm.mk,
Zpz_sc02084.1.g00040.1.sm.mkhc, Zpz_sc02088.1.g00090.1.es.mkhc, Zpz_sc02089.1.g00040.1.am.mk, Zpz_sc02090.1.g00030.1.sm.mkhc, Zpz_sc02090.1.g00040.1.sm.mkhc, Zpz_sc02093.1.g00060.1.sm.mk, Zpz_sc02102.1.g00090.1.sm.mk, Zpz_sc02106.1.g00050.1.am.mk, Zpz_sc02112.1.g00150.1.sm.mkhc, Zpz_sc02113.1.g00060.1.am.mk, Zpz_sc02114.1.g00040.1.am.mk, Zpz_sc02117.1.g00020.1.sm.mkhc, Zpz_sc02117.1.g00180.1.am.mk, Zpz_sc02121.1.g00110.1.sm.mk, Zpz_sc02126.1.g00110.1.am.mk, Zpz_sc02132.1.g00030.1.am.mk, Zpz_sc02137.1.g00080.1.sm.mkhc, Zpz_sc02144.1.g00050.1.am.mk, Zpz_sc02144.1.g00070.1.sm.mk, Zpz_sc02153.1.g00010.1.am.mk, Zpz_sc02156.1.g00060.1.sm.mk, Zpz_sc02157.1.g00050.1.am.mk, Zpz_sc02161.1.g00100.1.am.mk, Zpz_sc02173.1.g00010.1.am.mk, Zpz_sc02173.1.g00150.1.am.mkhc,
Zpz_sc02191.1.g00040.1.am.mkhc, Zpz_sc02202.1.g00090.1.sm.mk, Zpz_sc02215.1.g00030.1.am.mk, Zpz_sc02222.1.g00060.1.sm.mkhc, Zpz_sc02225.1.g00010.1.am.mk, Zpz_sc02229.1.g00070.1.sm.mk, Zpz_sc02232.1.g00130.1.am.mk, Zpz_sc02235.1.g00100.1.sm.mk, Zpz_sc02239.1.g00090.1.am.mk, Zpz_sc02250.1.g00050.1.sm.mk, Zpz_sc02264.1.g00040.1.sm.mkhc, Zpz_sc02271.1.g00050.1.sm.mk, Zpz_sc02281.1.g00010.1.es.mkhc, Zpz_sc02285.1.g00090.1.am.mk, Zpz_sc02290.1.g00020.1.sm.mkhc, Zpz_sc02290.1.g00060.1.am.mk, Zpz_sc02291.1.g00020.1.sm.mkhc, Zpz_sc02296.1.g00030.1.am.mk, Zpz_sc02306.1.g00020.1.am.mk, Zpz_sc02306.1.g00090.1.sm.mk, Zpz_sc02312.1.g00020.1.am.mk, Zpz_sc02323.1.g00060.1.am.mk, Zpz_sc02332.1.g00010.1.sm.mk, Zpz_sc02333.1.g00070.1.sm.mk, Zpz_sc02336.1.g00020.1.sm.mkhc,
Zpz_sc02337.1.g00060.1.am.mk, Zpz_sc02340.1.g00080.1.am.mkhc, Zpz_sc02346.1.g00060.1.am.mkhc, Zpz_sc02362.1.g00110.1.am.mk, Zpz_sc02368.1.g00130.1.am.mk, Zpz_sc02370.1.g00030.1.am.mk, Zpz_sc02380.1.g00040.1.am.mk, Zpz_sc02384.1.g00030.1.am.mk, Zpz_sc02384.1.g00040.1.am.mk, Zpz_sc02391.1.g00090.1.am.mk, Zpz_sc02393.1.g00080.1.am.mk, Zpz_sc02395.1.g00130.1.sm.mk, Zpz_sc02400.1.g00040.1.am.mk, Zpz_sc02411.1.g00010.1.am.mk, Zpz_sc02413.1.g00050.1.am.mk, Zpz_sc02413.1.g00080.1.am.mk, Zpz_sc02413.1.g00090.1.sm.mk, Zpz_sc02421.1.g00010.1.am.mk, Zpz_sc02431.1.g00130.1.am.mk, Zpz_sc02442.1.g00130.1.am.mk, Zpz_sc02446.1.g00140.1.am.mk, Zpz_sc02456.1.g00070.1.am.mk, Zpz_sc02475.1.g00010.1.am.mk, Zpz_sc02507.1.g00050.1.am.mk, Zpz_sc02513.1.g00050.1.sm.mk,
Zpz_sc02519.1.g00060.1.am.mkhc, Zpz_sc02520.1.g00040.1.am.mk, Zpz_sc02526.1.g00010.1.am.mkhc, Zpz_sc02556.1.g00100.1.am.mk, Zpz_sc02565.1.g00020.1.sm.mk, Zpz_sc02578.1.g00010.1.sm.mkhc, Zpz_sc02598.1.g00070.1.am.mk, Zpz_sc02601.1.g00030.1.am.mk, Zpz_sc02602.1.g00010.1.am.mk, Zpz_sc02610.1.g00090.1.sm.mkhc, Zpz_sc02644.1.g00060.1.am.mk, Zpz_sc02650.1.g00030.1.sm.mkhc, Zpz_sc02658.1.g00020.1.am.mk, Zpz_sc02671.1.g00050.1.am.mk, Zpz_sc02680.1.g00070.1.am.mk, Zpz_sc02688.1.g00030.1.sm.mk, Zpz_sc02689.1.g00010.1.am.mk, Zpz_sc02725.1.g00070.1.sm.mkhc, Zpz_sc02730.1.g00080.1.sm.mk, Zpz_sc02752.1.g00020.1.am.mk, Zpz_sc02758.1.g00010.1.am.mk, Zpz_sc02764.1.g00010.1.am.mk, Zpz_sc02764.1.g00020.1.am.mk, Zpz_sc02769.1.g00050.1.es.mkhc, Zpz_sc02773.1.g00010.1.sm.mk,
Zpz_sc02778.1.g00080.1.sm.mk, Zpz_sc02785.1.g00010.1.am.mk, Zpz_sc02785.1.g00050.1.sm.mk, Zpz_sc02786.1.g00040.1.sm.mk, Zpz_sc02799.1.g00050.1.sm.mk, Zpz_sc02814.1.g00050.1.am.mk, Zpz_sc02822.1.g00030.1.sm.mk, Zpz_sc02824.1.g00050.1.am.mk, Zpz_sc02830.1.g00060.1.am.mk, Zpz_sc02833.1.g00040.1.am.mk, Zpz_sc02839.1.g00040.1.am.mk, Zpz_sc02843.1.g00060.1.am.mk, Zpz_sc02845.1.g00060.1.am.mk, Zpz_sc02857.1.g00040.1.sm.mk, Zpz_sc02864.1.g00030.1.sm.mk, Zpz_sc02881.1.g00010.1.am.mk, Zpz_sc02914.1.g00050.1.am.mkhc, Zpz_sc02918.1.g00040.1.am.mk, Zpz_sc02921.1.g00020.1.am.mk, Zpz_sc02937.1.g00090.1.sm.mkhc, Zpz_sc02950.1.g00010.1.am.mk, Zpz_sc02951.1.g00030.1.sm.mk, Zpz_sc02954.1.g00070.1.am.mk, Zpz_sc02968.1.g00050.1.sm.mkhc, Zpz_sc02982.1.g00040.1.am.mk,
Zpz_sc02988.1.g00030.1.am.mk, Zpz_sc02999.1.g00030.1.am.mk, Zpz_sc03000.1.g00040.1.am.mk, Zpz_sc03006.1.g00030.1.am.mk, Zpz_sc03028.1.g00030.1.am.mk, Zpz_sc03028.1.g00060.1.am.mk, Zpz_sc03028.1.g00090.1.sm.mkhc, Zpz_sc03033.1.g00020.1.sm.mk, Zpz_sc03040.1.g00030.1.sm.mkhc, Zpz_sc03063.1.g00040.1.am.mk, Zpz_sc03073.1.g00030.1.am.mk, Zpz_sc03130.1.g00090.1.am.mk, Zpz_sc03133.1.g00030.1.am.mk, Zpz_sc03138.1.g00010.1.sm.mkhc, Zpz_sc03203.1.g00020.1.am.mk, Zpz_sc03206.1.g00010.1.am.mkhc, Zpz_sc03211.1.g00020.1.sm.mkhc, Zpz_sc03221.1.g00070.1.am.mk, Zpz_sc03222.1.g00050.1.sm.mkhc, Zpz_sc03263.1.g00050.1.am.mk, Zpz_sc03267.1.g00040.1.am.mk, Zpz_sc03271.1.g00040.1.am.mk, Zpz_sc03278.1.g00050.1.am.mk, Zpz_sc03280.1.g00050.1.am.mk, Zpz_sc03282.1.g00060.1.am.mk,
Zpz_sc03290.1.g00030.1.sm.mkhc, Zpz_sc03293.1.g00010.1.am.mk, Zpz_sc03320.1.g00040.1.am.mk, Zpz_sc03337.1.g00060.1.sm.mkhc, Zpz_sc03342.1.g00030.1.sm.mk, Zpz_sc03347.1.g00040.1.am.mk, Zpz_sc03380.1.g00050.1.am.mk, Zpz_sc03383.1.g00100.1.am.mk, Zpz_sc03387.1.g00010.1.am.mk, Zpz_sc03415.1.g00020.1.sm.mkhc, Zpz_sc03415.1.g00030.1.sm.mk, Zpz_sc03434.1.g00030.1.am.mk, Zpz_sc03449.1.g00040.1.am.mk, Zpz_sc03449.1.g00050.1.sm.mkhc, Zpz_sc03451.1.g00040.1.am.mk, Zpz_sc03476.1.g00020.1.am.mk, Zpz_sc03481.1.g00040.1.sm.mk, Zpz_sc03503.1.g00040.1.am.mk, Zpz_sc03529.1.g00020.1.am.mk, Zpz_sc03533.1.g00050.1.sm.mkhc, Zpz_sc03534.1.g00090.1.sm.mkhc, Zpz_sc03536.1.g00040.1.sm.mk, Zpz_sc03543.1.g00030.1.am.mk, Zpz_sc03546.1.g00060.1.am.mk, Zpz_sc03580.1.g00030.1.sm.mkhc,
Zpz_sc03582.1.g00070.1.sm.mk, Zpz_sc03585.1.g00020.1.sm.mkhc, Zpz_sc03594.1.g00020.1.sm.mkhc, Zpz_sc03630.1.g00020.1.sm.mk, Zpz_sc03633.1.g00030.1.sm.mkhc, Zpz_sc03635.1.g00020.1.am.mk, Zpz_sc03645.1.g00020.1.am.mk, Zpz_sc03662.1.g00040.1.sm.mk, Zpz_sc03677.1.g00010.1.am.mk, Zpz_sc03735.1.g00020.1.am.mk, Zpz_sc03735.1.g00030.1.am.mk, Zpz_sc03737.1.g00010.1.am.mk, Zpz_sc03741.1.g00060.1.am.mk, Zpz_sc03743.1.g00010.1.am.mk, Zpz_sc03743.1.g00020.1.sm.mk, Zpz_sc03745.1.g00040.1.am.mk, Zpz_sc03767.1.g00040.1.am.mkhc, Zpz_sc03769.1.g00060.1.am.mkhc, Zpz_sc03798.1.g00010.1.sm.mk, Zpz_sc03841.1.g00020.1.am.mk, Zpz_sc03854.1.g00010.1.sm.mk, Zpz_sc03881.1.g00020.1.am.mkhc, Zpz_sc03890.1.g00020.1.am.mk, Zpz_sc03908.1.g00010.1.sm.mkhc, Zpz_sc03940.1.g00020.1.sm.mk,
Zpz_sc03949.1.g00050.1.am.mk, Zpz_sc04026.1.g00060.1.am.mk, Zpz_sc04032.1.g00010.1.sm.mkhc, Zpz_sc04050.1.g00070.1.am.mk, Zpz_sc04051.1.g00010.1.am.mkhc, Zpz_sc04079.1.g00020.1.am.mk, Zpz_sc04091.1.g00020.1.sm.mk, Zpz_sc04092.1.g00010.1.am.mk, Zpz_sc04109.1.g00020.1.am.mk, Zpz_sc04109.1.g00030.1.am.mk, Zpz_sc04125.1.g00020.1.am.mk, Zpz_sc04144.1.g00010.1.sm.mk, Zpz_sc04160.1.g00010.1.am.mk, Zpz_sc04172.1.g00010.1.sm.mk, Zpz_sc04204.1.g00010.1.am.mk, Zpz_sc04215.1.g00010.1.am.mk, Zpz_sc04234.1.g00020.1.am.mk, Zpz_sc04266.1.g00020.1.am.mk, Zpz_sc04271.1.g00040.1.am.mk, Zpz_sc04283.1.g00020.1.am.mk, Zpz_sc04298.1.g00010.1.sm.mkhc, Zpz_sc04302.1.g00040.1.am.mk, Zpz_sc04328.1.g00010.1.am.mk, Zpz_sc04343.1.g00040.1.am.mk, Zpz_sc04359.1.g00030.1.am.mk,
Zpz_sc04361.1.g00010.1.am.mk, Zpz_sc04365.1.g00010.1.sm.mk, Zpz_sc04374.1.g00030.1.am.mk, Zpz_sc04374.1.g00040.1.am.mk, Zpz_sc04375.1.g00020.1.sm.mk, Zpz_sc04413.1.g00030.1.am.mk, Zpz_sc04418.1.g00020.1.sm.mkhc, Zpz_sc04450.1.g00040.1.am.mk, Zpz_sc04460.1.g00010.1.am.mk, Zpz_sc04480.1.g00020.1.am.mk, Zpz_sc04487.1.g00010.1.am.mk, Zpz_sc04492.1.g00020.1.am.mk, Zpz_sc04509.1.g00030.1.am.mk, Zpz_sc04527.1.g00010.1.am.mk, Zpz_sc04528.1.g00020.1.sm.mk, Zpz_sc04536.1.g00020.1.sm.mkhc, Zpz_sc04544.1.g00010.1.am.mk, Zpz_sc04544.1.g00020.1.am.mk, Zpz_sc04569.1.g00040.1.sm.mk, Zpz_sc04603.1.g00050.1.am.mk, Zpz_sc04619.1.g00050.1.am.mk, Zpz_sc04624.1.g00020.1.am.mkhc, Zpz_sc04629.1.g00040.1.am.mk, Zpz_sc04630.1.g00020.1.am.mk, Zpz_sc04671.1.g00010.1.am.mk,
Zpz_sc04696.1.g00020.1.sm.mk, Zpz_sc04733.1.g00010.1.am.mk, Zpz_sc04836.1.g00010.1.am.mk, Zpz_sc04852.1.g00020.1.am.mkhc, Zpz_sc04861.1.g00010.1.am.mkhc, Zpz_sc04893.1.g00020.1.am.mk, Zpz_sc04900.1.g00030.1.am.mk, Zpz_sc04903.1.g00010.1.sm.mk, Zpz_sc04958.1.g00020.1.am.mk, Zpz_sc04975.1.g00030.1.am.mk, Zpz_sc04979.1.g00040.1.sm.mk, Zpz_sc05026.1.g00020.1.sm.mkhc, Zpz_sc05109.1.g00010.1.am.mk, Zpz_sc05115.1.g00040.1.sm.mkhc, Zpz_sc05134.1.g00020.1.am.mk, Zpz_sc05138.1.g00020.1.am.mk, Zpz_sc05145.1.g00020.1.am.mk, Zpz_sc05214.1.g00030.1.am.mk, Zpz_sc05214.1.g00050.1.am.mk, Zpz_sc05237.1.g00010.1.sm.mkhc, Zpz_sc05251.1.g00010.1.am.mk, Zpz_sc05302.1.g00010.1.sm.mk, Zpz_sc05323.1.g00010.1.am.mk, Zpz_sc05328.1.g00030.1.sm.mk, Zpz_sc05447.1.g00010.1.am.mk,
Zpz_sc05455.1.g00010.1.sm.mk, Zpz_sc05490.1.g00010.1.am.mk, Zpz_sc05493.1.g00020.1.am.mk, Zpz_sc05575.1.g00030.1.am.mk, Zpz_sc05615.1.g00010.1.am.mk, Zpz_sc05648.1.g00020.1.am.mk, Zpz_sc05671.1.g00010.1.am.mkhc, Zpz_sc05793.1.g00010.1.am.mk, Zpz_sc05872.1.g00010.1.am.mk, Zpz_sc05903.1.g00010.1.sm.mk, Zpz_sc05924.1.g00010.1.sm.mk, Zpz_sc05969.1.g00010.1.am.mk, Zpz_sc05969.1.g00020.1.sm.mk, Zpz_sc05987.1.g00010.1.am.mk, Zpz_sc06018.1.g00020.1.am.mk, Zpz_sc06090.1.g00010.1.am.mk, Zpz_sc06109.1.g00010.1.am.mk, Zpz_sc06159.1.g00010.1.sm.mkhc, Zpz_sc06224.1.g00010.1.am.mk, Zpz_sc06278.1.g00020.1.am.mk, Zpz_sc06344.1.g00010.1.am.mk, Zpz_sc06486.1.g00020.1.sm.mk, Zpz_sc06486.1.g00030.1.am.mk, Zpz_sc06750.1.g00010.1.sm.mk, Zpz_sc06750.1.g00020.1.sm.mkhc,
Zpz_sc06915.1.g00010.1.am.mk, Zpz_sc07395.1.g00010.1.am.mk, Zpz_sc07825.1.g00010.1.sm.mk, Zpz_sc07859.1.g00010.1.am.mk, Zpz_sc07888.1.g00010.1.am.mk, Zpz_sc07957.1.g00010.1.am.mk, Zpz_sc08080.1.g00010.1.sm.mk, Zpz_sc08155.1.g00010.1.am.mk, Zpz_sc08846.1.g00010.1.am.mk, Zpz_sc08914.1.g00010.1.am.mk, Zpz_sc09074.1.g00010.1.sm.mk, Zpz_sc10090.1.g00010.1.am.mk, Zpz_sc11152.1.g00010.1.sm.mk
